EMBL GEMs Thermicanus aegyptius DSM 12793, a genome-scale metabolic model of Thermicanus aegyptius DSM 12793: subsystems with one or two reactions
The model file names no subsystems; reactions are grouped by the subsystem or pathway that their identifiers have in BiGG, VMH, KEGG or MetaCyc, so a group may be only a fragment of its pathway.

Benzoate degradation
- Coenzyme A + 3-Oxoadipyl-CoA → Acetyl-CoA + Succinyl-CoA in the cytosol. 3-oxoadipyl-CoA thiolase (EC 2.3.1.174), encoded by WP_028986458.1.

Propanoate metabolism
- ATP + Coenzyme A + Propionate (n-C3:0) → AMP + Propanoyl-CoA + Diphosphate in the cytosol. Acetyl-CoA synthase (propionate) (EC 6.2.1.17), encoded by WP_028987658.1 or WP_028987767.1.
- ATP + Bicarbonate + Propanoyl-CoA → ADP + H+ + (S)-Methylmalonyl-CoA + Phosphate in the cytosol. Propionyl-CoA carboxylase (EC 6.4.1.3), encoded by WP_005585669.1 or WP_028986811.1.

Alternate Carbon, Butanediol Metabolism
- Coenzyme A + Nicotinamide adenine dinucleotide + R Acetoin → Acetaldehyde + Acetyl-CoA + H+ + Nicotinamide adenine dinucleotide - reduced in the cytosol. Acetoin dehydrogenase, encoded by WP_028987496.1 and WP_028987497.1 and WP_028987498.1.

Nucleotides
- DAMP + DATP ⇌ 2 DADP in the cytosol. Adenylate kinase (d form), encoded by WP_028988530.1.
- ATP + H+ + Sulfate → Adenosine 5'-phosphosulfate + Diphosphate in the cytosol. Sulfate adenylyltransferase (EC 2.7.7.4), encoded by WP_052330015.1.

Coenzymes and prosthetic groups
- 5-amino-1-(5-phospho-D-ribosyl)imidazole + H2O → 4-Amino-5-hydroxymethyl-2-methylpyrimidine + Glycolaldehyde + 0.5 O2 + Phosphate in the cytosol. 4 amino 5 hydroxymethyl 2 methylpyrimidine synthetase, encoded by WP_028987882.1.

IMP Biosynthesis
- 5-amino-1-(5-phospho-D-ribosyl)imidazole + CO2 ⇌ 5-amino-1-(5-phospho-D-ribosyl)imidazole-4-carboxylate + H+ in the cytosol. Phosphoribosylaminoimidazole carboxylase (EC 4.1.1.21), encoded by WP_028986235.1.

Stickland Reaction
- 2-Oxoglutarate + D-Alanine ⇌ D-Glutamate + Pyruvate in the cytosol. D-alanine transaminase (EC 2.6.1.21), encoded by WP_028986990.1.

Glycerolipid metabolism
- D-Glyceraldehyde + H+ + Nicotinamide adenine dinucleotide phosphate - reduced → Glycerol + Nicotinamide adenine dinucleotide phosphate in the cytosol. Alcohol dehydrogenase  glycerol  NADP (EC 1.1.1.72), encoded by WP_005586696.1 or WP_028986205.1.
- ATP + Dihydroxyacetone → ADP + Dihydroxyacetone phosphate + H+ in the cytosol. Dihydroxyacetone kinase (EC 2.7.1.29), encoded by WP_028988192.1.

Starch metabolism
- 199 H2O + Amylose (n=300 repeat units, alpha-1,4-glc) → 100 D-Glucose + 100 Maltose in the extracellular space. Amylose hydrolysis by alpha-1,4-amylase, encoded by WP_028986425.1.

Aromatic Compound degradation
- Coenzyme A + 4 H+ + O-Succinylbenzoyl-CoA ⇌ Succinyl-CoA + Benzoyl-CoA in the cytosol. Benzoylsuccinyl-CoA thiolase, no gene assigned.
- 4 H+ + Succinyl-CoA + Benzoate ⇌ Succinate + Benzoyl-CoA in the cytosol. Succinyl:benzoate CoA transferase, no gene assigned.

Butanoate metabolism
- Nicotinamide adenine dinucleotide + R R 2 3 Butanediol ⇌ H+ + Nicotinamide adenine dinucleotide - reduced + R Acetoin in the cytosol. R R  butanediol dehydrogenase (EC 1.1.1.4), encoded by WP_005586663.1.
- CO2 + H2O ⇌ H+ + Bicarbonate in the cytosol. HCO3 equilibration reaction (EC 4.2.1.1), spontaneous (no gene).

Aromatic Compounds Degradation, B Ketoadipate pathway
- H+ + Nicotinamide adenine dinucleotide - reduced + O2 + Benzoate → Nicotinamide adenine dinucleotide + Cis-1,2-Dihydroxycyclohexa-3,5-diene-1-carboxylate in the cytosol. Benzoate 1,2-dioxygenase (EC 1.14.12.10), no gene assigned.
- Nicotinamide adenine dinucleotide + Cis-1,2-Dihydroxycyclohexa-3,5-diene-1-carboxylate → CO2 + Nicotinamide adenine dinucleotide - reduced + Catechol in the cytosol. 1,2-dihydrodihydroxybenzoate dehydrogenase (EC 1.3.1.25), no gene assigned.

Purine metabolism
- ATP + Deoxyadenosine → ADP + DAMP + H+ in the cytosol. Deoxyadenosine kinase (EC 2.7.1.76), encoded by WP_028987263.1.
- ATP + IDP → ADP + ITP in the cytosol. Nucleoside diphosphate kinase  ATPIDP (EC 2.7.4.6), encoded by WP_005588869.1.

Pyrimidine metabolism
- DCMP + H+ + H2O ⇌ DUMP + Ammonium in the cytosol. DCMP deaminase (EC 3.5.4.12), encoded by WP_039944373.1.
- Cytosine + Alpha-D-Ribose 1-phosphate → Cytidine + Phosphate in the cytosol. Pyrimidine-nucleoside phosphorylase (cytosine) (EC 2.4.2.2), encoded by WP_028987304.1.

Folate biosynthesis
- Dihydroneopterin → Glycolaldehyde + 2 Amino 4 hydroxy 6 hydroxymethyl 7 8 dihydropteridine in the cytosol. Dihydroneopterin aldolase, encoded by WP_028988497.1 or WP_028988498.1.
- 4-Aminobenzoate + 2 Amino 4 hydroxy 6 hydroxymethyl 7 8 dihydropteridine → Dihydropteroate + H2O in the cytosol. Dihydropteroate synthase, encoded by WP_005583107.1.

Phenylacetyl-CoA pathway
- Coenzyme A + 2 H2O + 1,2-Dihydroxy-1,2-dihydrophenylacetyl-CoA → (3S)-3-Hydroxyadipyl-CoA + Acetyl-CoA + H+ + H2 in the cytosol. 1,2-Dihydroxy-1,2-dihydrophenylacetyl-CoA Hydratase/Isomerase/Ketothiolase complex, no gene assigned.

Riboflavin metabolism
- GTP + 3 H2O → Formate + 2 H+ + Diphosphate + 2 5 Diamino 6 hydroxy 4 5 phosphoribosylamino pyrimidine in the cytosol. GTP cyclohydrolase II, encoded by WP_028988170.1.
- H+ + H2O + 2 5 Diamino 6 hydroxy 4 5 phosphoribosylamino pyrimidine → 5-Amino-6-(5'-phosphoribosylamino)uracil + Ammonium in the cytosol. Diaminohydroxyphosphoribosylaminopyrimidine deaminase, encoded by WP_028988172.1.

Wood Ljungadhl Pathway
- CO2 + H+ + Ferredoxin (reduced form 4:2) → Formate + Ferredoxin (oxidized form 4:2) in the cytosol. Formate Dehydrogenase(Ferredoxin dependent), encoded by WP_084213417.1.

Phosphate and sulfur
- Methanesulfonate + O2 + Flavin mononucleotide reduced → Formaldehyde + FMN + H+ + H2O + Sulfite in the cytosol. FmnRD dependent monooxygenase  methanesulfonate, no gene assigned.

Respiratory chain
- Nicotinamide adenine dinucleotide phosphate + Reduced ferredoxin ⇌ H+ + Nicotinamide adenine dinucleotide phosphate - reduced + Oxidized ferredoxin in the cytosol. FRDO (EC 1.18.1.2), no gene assigned.

Glycine, serine and threonine metabolism
- Glycine + H+ + Lipoylprotein → CO2 + S Aminomethyldihydrolipoylprotein in the cytosol. Glycine-cleavage complex (EC 1.4.4.2), encoded by WP_028986986.1 and WP_039944325.1.

One carbon pool by folate
- 5,6,7,8-Tetrahydrofolate + S Aminomethyldihydrolipoylprotein → 5,10-Methylenetetrahydrofolate + Ammonium + Dihydrolipolprotein in the cytosol. Glycine cleavage complex (EC 2.1.2.10), encoded by WP_005584289.1 or (WP_005584289.1 and WP_005587979.1).

Glutamate metabolism
- ATP + L-Glutamate + Ammonium → ADP + L-Glutamine + H+ + Phosphate in the cytosol. Glutamine synthetase (EC 6.3.1.2), encoded by WP_005586514.1 or WP_028987836.1.
- L-Glutamate + H2O + Nicotinamide adenine dinucleotide → 2-Oxoglutarate + H+ + Nicotinamide adenine dinucleotide - reduced + Ammonium in the cytosol. Glutamate dehydrogenase  NAD (EC 1.4.1.4), encoded by WP_028986640.1.

Glucan Metabolism
- 3 H2O + Beta-1,3/1,4-glucan (Barley, n=4, Glc beta1->3,4 Glc) → 4 D-Glucose in the cytosol. Glucan hydrolysis by beta-1,4- and beta-1,3 glucosidase, encoded by WP_052329658.1.
- 5 H2O + Beta-1,3/1,4-glucan (Barley, n=6, Glc beta1->3,4 Glc) → 6 D-Glucose in the cytosol. Glucan hydrolysis by beta-1,4- and beta-1,3 glucosidase, encoded by WP_052329658.1.

Glyoxylate Metabolism
- ATP + (R)-Glycerate → 3-Phospho-D-glycerate + ADP + H+ in the cytosol. Glycerate kinase (EC 2.7.1.31), encoded by WP_028987371.1 or WP_052330086.1.
- Glyoxylate + H+ + Nicotinamide adenine dinucleotide - reduced → Glycolate + Nicotinamide adenine dinucleotide in the cytosol. Glycolate dehydrogenase (NAD) (EC 1.1.1.79), encoded by WP_084213475.1.

Glycogen Metabolism
- 1124 H2O + Glycogen (n=1500 repeat units) (glc alpha 1,4/6 glc) → 750 D-Glucose + 375 Maltose in the extracellular space. Glycogen hydrolysis by samylases, encoded by WP_028986425.1.

Glyoxylate and dicarboxylate metabolism
- Glycolate + O2 → Glyoxylate + Hydrogen peroxide in the cytosol. Glycolate oxidase (EC 1.1.3.15), no gene assigned.
- Glyoxylate + L-Serine ⇌ Glycine + Hydroxypyruvate in the cytosol. Serine-glyoxilate aminotransferase (EC 2.6.1.45), encoded by WP_028986963.1.

Laminarine Metabolism
- 14 H2O + Laminarin (n=30 repeat units, beta -1,3 glc) → 15 Laminaribiose in the extracellular space. Laminarinase (extracellular), encoded by WP_052329658.1.

Starch and sucrose metabolism
- H2O + Maltose → 2 D-Glucose in the cytosol. Alpha glucosidase (EC 3.2.1.20), encoded by WP_005582488.1.
- Maltose + Phosphate → D-Glucose + Beta D Glucose 1 phosphate in the cytosol. Maltose phosphorylase (EC 2.4.1.8), encoded by WP_028987279.1.

Inositol phosphate metabolism
- D-Glucose 6-phosphate → 1D-myo-Inositol 1-phosphate in the cytosol. Myo Inositol 1 phosphate synthase (EC 5.5.1.4), no gene assigned.

1 2 Propanediol Catabolism
- Coenzyme A + Nicotinamide adenine dinucleotide + Propanal ⇌ H+ + Nicotinamide adenine dinucleotide - reduced + Propanoyl-CoA in the cytosol. Methylmalonate-semialdehyde dehydrogenase (propanol) (EC 1.2.1.87), encoded by WP_028987030.1.

Inositol Metabolism
- Coenzyme A + Malonate semialdehyde + Nicotinamide adenine dinucleotide → Acetyl-CoA + CO2 + Nicotinamide adenine dinucleotide - reduced in the cytosol. Methylmalonate-semialdehyde dehydrogenase (malonic semialdehyde) (EC 1.2.1.27), encoded by WP_028987030.1.

Mannitol Metabolism
- Nicotinamide adenine dinucleotide + D-Mannitol → D-Fructose + H+ + Nicotinamide adenine dinucleotide - reduced in the cytosol. Mannitol dehydrogenase (fructose) (EC 1.1.1.67), encoded by WP_028986671.1.
- Nicotinamide adenine dinucleotide + D-Mannitol ⇌ H+ + D-Mannose + Nicotinamide adenine dinucleotide - reduced in the cytosol. Mannitol dehydrogenase (EC 1.1.1.255), encoded by WP_028986671.1.

Nicotinate and nicotinamide metabolism
- H+ + Nicotinate + 5-Phospho-alpha-D-ribose 1-diphosphate → Nicotinate D-ribonucleotide + Diphosphate in the cytosol. NAPRTase (EC 2.4.2.11), encoded by WP_005587553.1.

Nitrogen metabolism
- Menaquinol 8 [cytosol] + 2 Nitric oxide [periplasm] → Menaquinone 8 [cytosol] + H2O [periplasm] + Nitrous oxide [periplasm]. Nitric Oxide reductase (cytochrome b) periplasmic, encoded by WP_084213521.1.
- 3 Ubiquinol-8 [cytosol] + 2 H+ [periplasm] + Nitrite [periplasm] → 3 Ubiquinone-8 [cytosol] + 2 H2O [periplasm] + Ammonium [periplasm]. Nitrite Reductase (Ubiquinole-8, periplasm), no gene assigned.

Biomass and maintenance functions
- ATP + H2O → ADP + H+ + Phosphate in the cytosol. Nucleoside-triphosphatase (ATP) (EC 3.6.4.9), encoded by WP_005583113.1 or WP_005584159.1 or WP_028986949.1.
- ATP + H2O → ADP + H+ + Phosphate in the cytosol. ATP maintenance requirement (EC 3.6.1.15, 3.6.1.3, 3.6.1.5), spontaneous (no gene).

Nitrite metabolism
- Nitrate + Reduced thioredoxin → H2O + Nitrite + Oxidized thioredoxin in the cytosol. NTRARz, encoded by WP_028988063.1.

Gluconeogenesis
- H+ + Pyruvate + Lipoamide → CO2 + S-Acetyldihydrolipoamide in the cytosol. Pyruvate dehydrogenase (lipoamide) (EC 1.2.4.1), no gene assigned.
- Coenzyme A + S-Acetyldihydrolipoamide ⇌ Acetyl-CoA + Dihydrolipoamide in the cytosol. Pyruvate dehydrogenase (dihydrolipoamide) reversible (EC 2.3.1.12), encoded by WP_028986809.1.

Phenylalanine metabolism
- H2 + O2 + Phenylacetyl-CoA → 1,2-Dihydroxy-1,2-dihydrophenylacetyl-CoA in the cytosol. Phenylacetyl-CoA oxygenase/reductase, no gene assigned.

Respiration
- ATP + Diphosphate → ADP + Inorganic triphosphate in the cytosol. Polyphosphate kinase, encoded by WP_028987382.1.

Raffinose Metabolism
- H2O + Raffinose → D-Fructose + Melibiose in the cytosol. Raffinose hydrolyzing enzyme (EC 3.2.1.26), encoded by WP_052329822.1.

Alternate Carbon source
- H2O + Raffinose → D-Fructose + Melibiose in the periplasm. Raffinose hydrolase (EC 3.2.1.26), encoded by WP_052329822.1.

Pentose and glucuronate interconversions
- H+ [extracellular space] + Ribitol [extracellular space] → H+ [cytosol] + Ribitol [cytosol]. Ribitol transport in via proton symporter, no gene assigned.
- Nicotinamide adenine dinucleotide + Ribitol ⇌ H+ + Nicotinamide adenine dinucleotide - reduced + D-Ribulose in the cytosol. Ribitol dehydrogenase (EC 1.1.1.56), encoded by WP_028987991.1.

Secondary transporters
- H+ [extracellular space] + D-Sorbitol [extracellular space] → H+ [cytosol] + D-Sorbitol [cytosol]. D sorbitol transport in via proton symport, encoded by WP_028986280.1.

Glycogen and sucrose metabolism
- D-Fructose 6-phosphate + UDPglucose → H+ + Sucrose 6-phosphate + UDP in the cytosol. Sucrose phosphate synthase (EC 2.4.1.14), no gene assigned.

Alanine, aspartate and glutamate metabolism
- Pyruvate + L-Serine ⇌ L-Alanine + Hydroxypyruvate in the cytosol. Serine-pyruvate aminotransferase (EC 2.6.1.51), encoded by WP_028986963.1.

SUCC transport
- ATP [cytosol] + H2O [cytosol] + Succinate [extracellular space] → ADP [cytosol] + H+ [cytosol] + Phosphate [cytosol] + Succinate [cytosol]. Succinate transport via ABC system, encoded by WP_005587754.1.

Lipopolysaccharide biosynthesis
- DTDP-L-rhamnose + Nicotinamide adenine dinucleotide phosphate ⇌ DTDP-4-dehydro-6-deoxy-L-mannose + H+ + Nicotinamide adenine dinucleotide phosphate - reduced in the cytosol. DTDP-4-dehydrorhamnose reductase (EC 1.1.1.133), encoded by WP_028987330.1.

Cofactor and Prosthetic Group Metabolism
- Hydrogen peroxide + Reduced thioredoxin → 2 H2O + Oxidized thioredoxin in the cytosol. Hydrogen peroxide reductase (thioredoxin) (EC 1.11.1.16), encoded by (WP_005583849.1 and WP_005589203.1) or (WP_005583849.1 and WP_039944470.1) or (WP_005583849.1 and WP_051430743.1).

ATP-driven transport
- ATP [cytosol] + H2O [cytosol] + L-Threonine [extracellular space] → ADP [cytosol] + H+ [cytosol] + Phosphate [cytosol] + L-Threonine [cytosol]. L-threonine transport via ABC system, encoded by WP_005583605.1 and WP_028987862.1 and WP_028987863.1 and WP_028987864.1 and WP_028987865.1.

Tryptophan metabolism
- 2-Oxoglutarate + L-Tryptophan ⇌ L-Glutamate + Indolepyruvate in the cytosol. Tryptophan transaminase (EC 2.6.1.27), encoded by WP_028986662.1 or WP_052330183.1.

Aminosugar metabolism
- H2O + UDP-N-acetyl-D-glucosamine → N-Acetyl-D-mannosamine + H+ + UDP in the cytosol. UDP-N-acetyl-D-glucosamine 2-epimerase (Hydrolysis) (EC 5.1.3.7), encoded by WP_028988362.1.

UREA CYCLE
- 2 H+ + H2O + Urea → CO2 + 2 Ammonium in the cytosol. Urease (EC 3.5.1.5), no gene assigned.